KDO(2)-lipid A biosynthesis in Pseudohalioglobus sediminis

Class: Glycolipid biosynthesis. Proteins placed by automatic annotation (unreviewed entries).

Other members. Genes: acpP (F0M18_04720, A0A5B0X4E8)
